GMP biosynthesis in Mucilaginibacter ginsenosidivorax

Class: Purine metabolism. Proteins placed by automatic annotation (unreviewed entries).

Sub-pathway: GMP from XMP (L-Gln route)
Step 1 of 1: GMP synthase (glutamine-hydrolyzing) (EC 6.3.5.2). Genes: guaA (FSB76_21890, A0A5B8W8A5)
  XMP + L-glutamine + ATP + H2O = GMP + L-glutamate + AMP + diphosphate + 2 H(+) [RHEA:11680]
